Naphthalene degradation - Bacillus infantis
KEGG pathway bif00626
Organism: Bacillus infantis (Prokaryotes > Bacteria > Bacilli > Bacillus)
Projected from a reference pathway through KEGG orthologs, so not all of it need apply to this organism.
Class: Metabolism > Xenobiotics biodegradation and metabolism

## Reactions
1-Hydroxymethylnaphthalene => 1-Naphthaldehyde. 1-Hydroxymethylnaphthalene + NAD+ <=> 1-Naphthaldehyde + NADH + H+ (R06917, EC 1.1.1.1). Catalysed by S-(hydroxymethyl)glutathione dehydrogenase / alcohol dehydrogenase: N288_03165, N288_24615.
(2-Naphthyl)methanol => 2-Naphthaldehyde. (2-Naphthyl)methanol + NAD+ <=> 2-Naphthaldehyde + NADH + H+ (R06927, EC 1.1.1.1). Catalysed by S-(hydroxymethyl)glutathione dehydrogenase / alcohol dehydrogenase: N288_03165, N288_24615.
